Transport, Outer Membrane Porin in Pseudomonas balearica DSM 6083 DSM6083 SP1402
Subsystem of EMBL GEMs Pseudomonas balearica DSM 6083 DSM6083 SP1402, a genome-scale metabolic model of Pseudomonas balearica DSM 6083 DSM6083 SP1402. It holds 70 reactions and 10 genes.
The model file names no subsystems; reactions are grouped by the subsystem or pathway that their identifiers have in BiGG, VMH, KEGG or MetaCyc, so a group may be only a fragment of its pathway.

- (S)-Propane-1,2-diol [extracellular space] ⇌ (S)-Propane-1,2-diol [periplasm]. (S)-Propane-1,2-diol transport via diffusion (extracellular to periplasm), no gene assigned.
- Acetoacetate [extracellular space] ⇌ Acetoacetate [periplasm]. Acetoacetate transport via diffusion (extracellular to periplasm), no gene assigned.
- Cis-Aconitate [extracellular space] ⇌ Cis-Aconitate [periplasm]. Cisaconitat transport via diffusion extracellular to periplasm, encoded by CL52_RS01335.
- Acetate [extracellular space] ⇌ Acetate [periplasm]. Acetate transport via diffusion (extracellular to periplasm), encoded by CL52_RS12360 or WP_080773350.1.
- Adenine [extracellular space] ⇌ Adenine [periplasm]. Adenine transport via diffusion (extracellular to periplasm), no gene assigned.
- D-Alanyl-D-alanine [extracellular space] ⇌ D-Alanyl-D-alanine [periplasm]. D-alanyl-D-alanine (DalaDala) transport via diffusion (extracellular to periplasm), no gene assigned.
- L-Alanine [extracellular space] ⇌ L-Alanine [periplasm]. L-alanine transport via diffusion (extracellular to periplasm), no gene assigned.
- L-Arginine [extracellular space] ⇌ L-Arginine [periplasm]. L-arginine transport via diffusion (extracellular to periplasm), encoded by CL52_RS13650.
- L-Asparagine [extracellular space] ⇌ L-Asparagine [periplasm]. L-asparagine transport via diffusion (extracellular to periplasm), no gene assigned.
- Arsenite [extracellular space] ⇌ Arsenite [periplasm]. Arsenite transport via diffusion (extracellular to periplasm), no gene assigned.
- Butyrate (n-C4:0) [extracellular space] ⇌ Butyrate (n-C4:0) [periplasm]. Butyrate transport via diffusion (extracellular to periplasm), encoded by CL52_RS12360 or WP_080773350.1.
- Calcium [extracellular space] ⇌ Calcium [periplasm]. Calcium (Ca+2) transport via diffusion (extracellular to periplasm) (EC 3.6.3.8), encoded by CL52_RS12360 or WP_080773350.1.
- Cadmium [extracellular space] ⇌ Cadmium [periplasm]. Cadmium (Cd+2) transport via diffusion (extracellular to periplasm), encoded by CL52_RS12360 or WP_080773350.1.
- Choline [extracellular space] ⇌ Choline [periplasm]. Choline transport via diffusion (extracellular to periplasm), no gene assigned.
- Citrate [extracellular space] ⇌ Citrate [periplasm]. Citrate transport via diffusion (extracellular to periplasm), encoded by CL52_RS01335.
- Chloride [extracellular space] ⇌ Chloride [periplasm]. Chloride (Cl-1) transport via diffusion (extracellular to periplasm), encoded by CL52_RS12360 or WP_080773350.1.
- CO2 [extracellular space] ⇌ CO2 [periplasm]. CO2 transport via diffusion (extracellular to periplasm), encoded by CL52_RS12360 or WP_080773350.1.
- Co2+ [extracellular space] ⇌ Co2+ [periplasm]. Cobalt (Co+2) transport via diffusion (extracellular to periplasm), encoded by CL52_RS12360 or WP_080773350.1.
- Cu2+ [extracellular space] ⇌ Cu2+ [periplasm]. Copper (Cu+2) transport via diffusion (extracellular to periplasm), encoded by CL52_RS12360 or WP_080773350.1.
- Cu+ [extracellular space] ⇌ Cu+ [periplasm]. Copper (Cu+1) transport via diffusion (extracellular to periplasm), encoded by CL52_RS12360 or WP_080773350.1.
- Decanoate (n-C10:0) [extracellular space] ⇌ Decanoate (n-C10:0) [periplasm]. Decanoate transport via diffusion (extracellular to periplasm), no gene assigned.
- Ethanol [extracellular space] ⇌ Ethanol [periplasm]. Ethanol transport via diffusion (extracellular to periplasm), encoded by CL52_RS12360 or WP_080773350.1.
- Fe2+ [extracellular space] ⇌ Fe2+ [periplasm]. Iron (II) transport via diffusion (extracellular to periplasm), encoded by CL52_RS12360 or WP_080773350.1.
- Fe3+ [extracellular space] ⇌ Fe3+ [periplasm]. Iron (III) transport via diffusion (extracellular to periplasm), encoded by CL52_RS12360 or WP_080773350.1.
- Formate [extracellular space] ⇌ Formate [periplasm]. Formate transport via diffusion (extracellular to periplasm), encoded by CL52_RS12360 or WP_080773350.1.
- D-Galacturonate [extracellular space] ⇌ D-Galacturonate [periplasm]. D-galacturonate transport via diffusion (extracellular to periplasm), encoded by CL52_RS12360 or WP_080773350.1.
- D-Glucose [extracellular space] ⇌ D-Glucose [periplasm]. Glucose transport via diffusion (extracellular to periplasm), encoded by CL52_RS14010 or CL52_RS16535.
- D-Glucuronate [extracellular space] ⇌ D-Glucuronate [periplasm]. D-glucuronat transport via diffusion (extracellular to periplasm), encoded by CL52_RS12360 or WP_080773350.1.
- D-Glyceraldehyde [extracellular space] ⇌ D-Glyceraldehyde [periplasm]. Glyceraldehyde transport via diffusion (extracellular to periplasm), no gene assigned.
- Glycerol [extracellular space] ⇌ Glycerol [periplasm]. Glycerol transport via diffusion (extracellular to periplasm), encoded by CL52_RS12360 or CL52_RS14010 or WP_080773350.1.
- Glycine [extracellular space] ⇌ Glycine [periplasm]. Glycine transport via diffusion (extracellular to periplasm), no gene assigned.
- H2O [extracellular space] ⇌ H2O [periplasm]. H2O transport via diffusion (extracellular to periplasm), encoded by CL52_RS12360 or pal or CL52_RS08505 or CL52_RS15530 or WP_080773350.1 (can also be spontaneous).
- H2 [extracellular space] ⇌ H2 [periplasm]. Hydrogen transport via diffusion (extracellular to periplasm), encoded by CL52_RS12360 or WP_080773350.1.
- H+ [extracellular space] ⇌ H+ [periplasm]. Proton transport via diffusion (extracellular to periplasm), encoded by CL52_RS12360 or WP_080773350.1.
- Hypoxanthine [extracellular space] ⇌ Hypoxanthine [periplasm]. Hypoxanthine transport via diffusion (extracellular to periplasm), encoded by CL52_RS12360 or WP_080773350.1.
- Isocitrate [extracellular space] ⇌ Isocitrate [periplasm]. Citrate transport via diffusion extracellular to periplasm, encoded by CL52_RS01335.
- L-Isoleucine [extracellular space] ⇌ L-Isoleucine [periplasm]. L-isoleucine transport via diffusion (extracellular to periplasm), encoded by CL52_RS12360 or WP_080773350.1.
- Potassium [extracellular space] ⇌ Potassium [periplasm]. Potassium transport via diffusion (extracellular to periplasm), encoded by CL52_RS12360 or WP_080773350.1.
- L-Leucine [extracellular space] ⇌ L-Leucine [periplasm]. L-leucine transport via diffusion (extracellular to periplasm), encoded by CL52_RS12360 or WP_080773350.1.
- L-Lysine [extracellular space] ⇌ L-Lysine [periplasm]. L-lysine transport via diffusion (extracellular to periplasm), encoded by CL52_RS12360 or CL52_RS13650 or WP_080773350.1.
- Methanol [extracellular space] ⇌ Methanol [periplasm]. Methanol transport via diffusion (extracellular to periplasm), encoded by CL52_RS12360 or WP_080773350.1.
- L-Methionine [extracellular space] ⇌ L-Methionine [periplasm]. L-methionine transport via diffusion (extracellular to periplasm), no gene assigned.
- Magnesium [extracellular space] ⇌ Magnesium [periplasm]. Magnesium (Mg+2) transport via diffusion (extracellular to periplasm), encoded by CL52_RS12360 or WP_080773350.1.
- Mn2+ [extracellular space] ⇌ Mn2+ [periplasm]. Manganese (Mn+2) transport via diffusion (extracellular to periplasm), encoded by CL52_RS12360 or WP_080773350.1.
- Molybdate [extracellular space] ⇌ Molybdate [periplasm]. Molybdate transport via diffusion (extracellular to periplasm), encoded by CL52_RS12360 or WP_080773350.1.
- Methanesulfonate [extracellular space] ⇌ Methanesulfonate [periplasm]. Methanesulfonate transport via diffusion (extracellular to periplasm), encoded by CL52_RS12360 or WP_080773350.1.
- Sodium [extracellular space] ⇌ Sodium [periplasm]. Sodium transport via diffusion (extracellular to periplasm), encoded by CL52_RS12360 or WP_080773350.1.
- Ammonium [extracellular space] ⇌ Ammonium [periplasm]. Ammonia transport via diffusion (extracellular to periplasm), encoded by CL52_RS12360 or WP_080773350.1 (can also be spontaneous).
- Nickel [extracellular space] ⇌ Nickel [periplasm]. Nickel transport via diffusion (extracellular to periplasm), encoded by CL52_RS12360 or WP_080773350.1.
- Nitrite [extracellular space] ⇌ Nitrite [periplasm]. Nitrite transport via diffusion (extracellular to periplasm), encoded by CL52_RS12360 or WP_080773350.1.
- Nitrate [extracellular space] ⇌ Nitrate [periplasm]. Nitrate transport via diffusion (extracellular to periplasm), encoded by CL52_RS12360 or WP_080773350.1.
- Octanoate (n-C8:0) [extracellular space] ⇌ Octanoate (n-C8:0) [periplasm]. Octanoate transport via diffusion (extracellular to periplasm), no gene assigned.
- L-Phenylalanine [extracellular space] ⇌ L-Phenylalanine [periplasm]. L-phenylalanine transport via diffusion (extracellular to periplasm), no gene assigned.
- Phosphate [extracellular space] ⇌ Phosphate [periplasm]. Phosphate transport via diffusion (extracellular to periplasm), encoded by CL52_RS12360 or WP_080773350.1.
- Propionate (n-C3:0) [extracellular space] ⇌ Propionate (n-C3:0) [periplasm]. Propionate transport via diffusion, encoded by CL52_RS12360 or WP_080773350.1.
- Phenylpropanoate [extracellular space] ⇌ Phenylpropanoate [periplasm]. 3-phenylpropionate transport via diffusion (extracellular to periplasm), no gene assigned.
- L-Prolinylglycine [extracellular space] ⇌ L-Prolinylglycine [periplasm]. L-Prolinylglycine transport via diffusion (extracellular to periplasm), no gene assigned.
- L-Proline [extracellular space] ⇌ L-Proline [periplasm]. L-proline transport via diffusion (extracellular to periplasm), no gene assigned.
- Putrescine [extracellular space] ⇌ Putrescine [periplasm]. Putrescine transport via diffusion (extracellular to periplasm), no gene assigned.
- Pyruvate [extracellular space] ⇌ Pyruvate [periplasm]. Pyruvate transport via diffusion (extracellular to periplasm), encoded by CL52_RS12360 or WP_080773350.1.
- Sulfate [extracellular space] ⇌ Sulfate [periplasm]. Sulfate transport via diffusion (extracellular to periplasm), encoded by CL52_RS12360 or WP_080773350.1.
- Spermidine [extracellular space] ⇌ Spermidine [periplasm]. Spermidine transport via diffusion (extracellular to periplasm), no gene assigned.
- D-tartrate [extracellular space] ⇌ D-tartrate [periplasm]. D-tartrate transport via diffusion (extracellular to periplasm), no gene assigned.
- Taurine [extracellular space] ⇌ Taurine [periplasm]. Taurine transport via diffusion (extracellular to periplasm), encoded by CL52_RS12360 or WP_080773350.1.
- L-Tryptophan [extracellular space] ⇌ L-Tryptophan [periplasm]. L-tryptophan transport via diffusion (extracellular to periplasm), no gene assigned.
- Thiosulfate [extracellular space] ⇌ Thiosulfate [periplasm]. Thiosulfate transport via diffusion (extracellular to periplasm), encoded by CL52_RS12360 or WP_080773350.1.
- L-Tyrosine [extracellular space] ⇌ L-Tyrosine [periplasm]. L-tyrosine transport via diffusion (extracellular to periplasm), encoded by CL52_RS02950.
- L-Valine [extracellular space] ⇌ L-Valine [periplasm]. L-valine transport via diffusion (extracellular to periplasm), encoded by CL52_RS12360 or WP_080773350.1.
- Xanthine [extracellular space] ⇌ Xanthine [periplasm]. Xanthine transport via diffusion (extracellular to periplasm), no gene assigned.
- Zinc [extracellular space] ⇌ Zinc [periplasm]. Zinc (Zn+2) transport via diffusion (extracellular to periplasm), encoded by CL52_RS12360 or WP_080773350.1.